Organism: Capsicum annuum
Source: MapMan bin assignment (PLAZA 5.0)

Genes assigned to this bin (1):
- CAN.G311.71

MapMan bin: Cellular respiration > oxidative phosphorylation > NADH dehydrogenase complex > assembly > assembly factor (CIAF1)
Identifier: 2.4.1.5.1
Parent bin: Cellular respiration > oxidative phosphorylation > NADH dehydrogenase complex > assembly
